# Pentose phosphate pathway - Guillardia theta
KEGG pathway gtt00030
Organism: Guillardia theta (Eukaryotes > Protists > other Eukaryota > Cryptomonads)
Projected from a reference pathway through KEGG orthologs, so not all of it need apply to this organism.
Class: Metabolism > Carbohydrate metabolism

The pentose phosphate pathway is a process of glucose turnover that produces NADPH as reducing equivalents and pentoses as essential parts of nucleotides. There are two different phases in the pathway. One is irreversible oxidative phase in which glucose-6P is converted to ribulose-5P by oxidative decarboxylation, and NADPH is generated. The other is reversible non-oxidative phase in which phosphorylated sugars are interconverted to generate xylulose-5P, ribulose-5P, and ribose-5P. Phosphoribosyl pyrophosphate (PRPP) formed from ribose-5P is an activated compound used in the biosynthesis of histidine and purine/pyrimidine nucleotides. This pathway map also shows the Entner-Doudoroff pathway where 6-P-gluconate is dehydrated and then cleaved into pyruvate and glyceraldehyde-3P.

## Pentose phosphate pathway, non-oxidative phase, fructose-6P => ribose-5P (module M00007, complete in this genome)
1. D-Fructose 6-phosphate + D-Glyceraldehyde 3-phosphate <=> D-Erythrose 4-phosphate + D-Xylulose 5-phosphate (R01067, EC 2.2.1.1). Catalysed by transketolase: GUITHDRAFT_64148, GUITHDRAFT_67657.
2. D-Erythrose 4-phosphate + D-Fructose 6-phosphate <=> Sedoheptulose 7-phosphate + D-Glyceraldehyde 3-phosphate. Sedoheptulose 7-phosphate + D-Glyceraldehyde 3-phosphate <=> D-Erythrose 4-phosphate + D-Fructose 6-phosphate (R08575, EC 2.2.1.2). Catalysed by transaldolase: GUITHDRAFT_114664, GUITHDRAFT_77986, GUITHDRAFT_78789.
3. Sedoheptulose 7-phosphate + D-Glyceraldehyde 3-phosphate <=> D-Ribose 5-phosphate + D-Xylulose 5-phosphate (R01641, EC 2.2.1.1). Catalysed by transketolase: GUITHDRAFT_64148, GUITHDRAFT_67657.
4. D-Xylulose 5-phosphate <=> D-Ribulose 5-phosphate. D-Ribulose 5-phosphate <=> D-Xylulose 5-phosphate (R01529, EC 5.1.3.1). Catalysed by ribulose-phosphate 3-epimerase: GUITHDRAFT_71207.
5. D-Ribulose 5-phosphate <=> D-Ribose 5-phosphate. D-Ribose 5-phosphate <=> D-Ribulose 5-phosphate (R01056, EC 5.3.1.6). Catalysed by ribose 5-phosphate isomerase A: GUITHDRAFT_103308, GUITHDRAFT_62862.

## Formaldehyde assimilation, ribulose monophosphate pathway (module M00345, partly present)
1. D-Ribulose 5-phosphate + Formaldehyde <=> D-arabino-Hex-3-ulose 6-phosphate. Reaction R05338. No gene is listed for this step.
2. D-arabino-Hex-3-ulose 6-phosphate <=> D-Fructose 6-phosphate. Reaction R05339. No gene is listed for this step.
3. D-Fructose 6-phosphate => D-Fructose 1,6-bisphosphate. ATP + D-Fructose 6-phosphate <=> ADP + D-Fructose 1,6-bisphosphate (R00756, EC 2.7.1.11). Catalysed by 6-phosphofructokinase 1: GUITHDRAFT_100526, GUITHDRAFT_163159, GUITHDRAFT_84956.
4. D-Fructose 1,6-bisphosphate <=> D-Glyceraldehyde 3-phosphate. D-Fructose 1,6-bisphosphate <=> Glycerone phosphate + D-Glyceraldehyde 3-phosphate (R01068, EC 4.1.2.13). Catalysed by fructose-bisphosphate aldolase, class I: GUITHDRAFT_157146, GUITHDRAFT_159189, GUITHDRAFT_86602; fructose-bisphosphate aldolase, class II: GUITHDRAFT_149826, GUITHDRAFT_150286.

## Further reactions
  D-Glucono-1,5-lactone 6-phosphate => 6-Phospho-D-gluconate. D-Glucono-1,5-lactone 6-phosphate + H2O <=> 6-Phospho-D-gluconate (R02035, EC 3.1.1.31). Catalysed by 6-phosphogluconolactonase: GUITHDRAFT_156077.
  D-Ribose 5-phosphate <=> 5-Phospho-alpha-D-ribose 1-diphosphate. ATP + D-Ribose 5-phosphate <=> AMP + 5-Phospho-alpha-D-ribose 1-diphosphate (R01049, EC 2.7.6.1). Catalysed by ribose-phosphate pyrophosphokinase: GUITHDRAFT_148758, GUITHDRAFT_159143, GUITHDRAFT_165803.
  D-Glyceraldehyde 3-phosphate => 3-Phospho-D-glycerate. D-Glyceraldehyde 3-phosphate + NADP+ + H2O <=> 3-Phospho-D-glycerate + NADPH + H+ (R01058, EC 1.2.1.9). Catalysed by glyceraldehyde-3-phosphate dehydrogenase (NADP+): GUITHDRAFT_137442.
  D-Fructose 6-phosphate <=> D-Fructose 1,6-bisphosphate. Diphosphate + D-Fructose 6-phosphate <=> Orthophosphate + D-Fructose 1,6-bisphosphate (R00764, EC 2.7.1.90). Catalysed by diphosphate-dependent phosphofructokinase: GUITHDRAFT_158108.
  D-Fructose 1,6-bisphosphate => D-Fructose 6-phosphate. D-Fructose 1,6-bisphosphate + H2O <=> D-Fructose 6-phosphate + Orthophosphate (R00762, EC 3.1.3.11). Catalysed by fructose-1,6-bisphosphatase I: GUITHDRAFT_84139, GUITHDRAFT_84809, GUITHDRAFT_97957.
  D-Glycerate => 2-Phospho-D-glycerate. D-Glycerate + ATP <=> 2-Phospho-D-glycerate + ADP (R08572, EC 2.7.1.165). Catalysed by glycerate 2-kinase: GUITHDRAFT_138485.
  D-Ribose <=> D-Ribose 5-phosphate. ATP + D-Ribose <=> ADP + D-Ribose 5-phosphate (R01051, EC 2.7.1.15). Catalysed by ribokinase: GUITHDRAFT_159544.
  alpha-D-Ribose 1-phosphate <=> D-Ribose 5-phosphate (R01057, EC 5.4.2.2, 5.4.2.7). Catalysed by phosphoglucomutase: GUITHDRAFT_157816, GUITHDRAFT_159531; phosphoglucomutase / phosphopentomutase: GUITHDRAFT_166345.
  2-Deoxy-D-ribose 1-phosphate <=> 2-Deoxy-D-ribose 5-phosphate (R02749, EC 5.4.2.7). Catalysed by phosphoglucomutase / phosphopentomutase: GUITHDRAFT_166345.
  2-Deoxy-D-ribose 5-phosphate <=> D-Glyceraldehyde 3-phosphate. 2-Deoxy-D-ribose 5-phosphate <=> D-Glyceraldehyde 3-phosphate + Acetaldehyde (R01066, EC 4.1.2.4). Catalysed by deoxyribose-phosphate aldolase: GUITHDRAFT_87070.
  Deoxyribose <=> 2-Deoxy-D-ribose 5-phosphate. 2-Deoxy-D-ribose 5-phosphate + ADP <=> Deoxyribose + ATP (R02750, EC 2.7.1.15). Catalysed by ribokinase: GUITHDRAFT_159544.

## Modules complete in this genome
  PRPP biosynthesis, ribose-5P => PRPP (M00005)
  Pentose phosphate pathway, non-oxidative phase, fructose-6P => ribose-5P (M00007)
